Thiamine diphosphate biosynthesis in Pyrodictium occultum

Class: Cofactor biosynthesis. Proteins placed by automatic annotation (unreviewed entries).

Sub-pathway: thiamine diphosphate from thiamine phosphate
Step 1 of 1: thiamine-phosphate kinase (EC 2.7.4.16). Genes: thiL (CF15_05420, A0A0V8RVW1)
  thiamine phosphate + ATP = thiamine diphosphate + ADP [RHEA:15913]

Not placed at a step:
Member: tRNA uracil 4-sulfurtransferase (EC 2.8.1.4). Genes: thiI (CF15_00840, A0A0V8RTN2)
  [ThiI sulfur-carrier protein]-S-sulfanyl-L-cysteine + a uridine in tRNA + 2 reduced [2Fe-2S]-[ferredoxin] + ATP + H(+) = [ThiI sulfur-carrier protein]-L-cysteine + a 4-thiouridine in tRNA + 2 oxidized [2Fe-2S]-[ferredoxin] + AMP + diphosphate [RHEA:24176]
  [ThiS sulfur-carrier protein]-C-terminal Gly-Gly-AMP + S-sulfanyl-L-cysteinyl-[cysteine desulfurase] + AH2 = [ThiS sulfur-carrier protein]-C-terminal-Gly-aminoethanethioate + L-cysteinyl-[cysteine desulfurase] + A + AMP + 2 H(+) [RHEA:43340]
Member: sulfide-dependent adenosine diphosphate thiazole synthase (EC 2.4.2.59). Genes: thi4 (CF15_01465, A0A0V8RTY4)
  hydrogen sulfide + glycine + NAD(+) = ADP-5-ethyl-4-methylthiazole-2-carboxylate + nicotinamide + 3 H2O + H(+) [RHEA:55704]
